Oxidative Phosphorylation in Ensifer adhaerens Casida A
Subsystem of EMBL GEMs Ensifer adhaerens Casida A, a genome-scale metabolic model of Ensifer adhaerens Casida A. It holds 28 reactions and 34 genes.
The model file names no subsystems; reactions are grouped by the subsystem or pathway that their identifiers have in BiGG, VMH, KEGG or MetaCyc, so a group may be only a fragment of its pathway.

reaction | equation | compartment | EC | gene rule | PMID
Cytochrome oxidase bd (ubiquinol-8: 2 protons) (periplasm) | 2 H+ [cytosol] + 0.5 O2 [cytosol] + Ubiquinol-8 [cytosol] => H2O [cytosol] + Ubiquinone-8 [cytosol] + 2 H+ [periplasm] | several | - | cydB and FA04_RS00965 | -
Cytochrome oxidase bo3 (ubiquinol-8: 2.5 protons) | 2.5 H+ [cytosol] + 0.5 O2 [cytosol] + Ubiquinol-8 [cytosol] => H2O [cytosol] + Ubiquinone-8 [cytosol] + 2.5 H+ [extracellular space] | several | - | cyoD and cyoC and cyoB and cyoA | -
Cytochrome oxidase bo3 (ubiquinol-8: 4 protons) (periplasm) | 4 H+ [cytosol] + 0.5 O2 [cytosol] + Ubiquinol-8 [cytosol] => H2O [cytosol] + Ubiquinone-8 [cytosol] + 4 H+ [periplasm] | several | - | (cyoD and cyoC and cyoB and cyoA) or (cyoD and cyoB and cyoA and FA04_RS13470) | -
Formate dehydrogenase (quinone-8: 2 protons) | Formate [cytosol] + 3 H+ [cytosol] + Ubiquinone-8 [cytosol] => CO2 [cytosol] + Ubiquinol-8 [cytosol] + 2 H+ [extracellular space] | several | 1.2.2.1 | fdxH and FA04_RS20270 and fdnG | -
Formate Dehydrogenase (menaquinone-8: 2 protons) | Formate [cytosol] + 3 H+ [cytosol] + Menaquinone 8 [cytosol] => CO2 [cytosol] + Menaquinol 8 [cytosol] + 2 H+ [extracellular space] | several | 1.2.2.1 | fdxH and FA04_RS20270 and fdnG | -
Formate dehydrogenase (quinone-8) (periplasm) | 2 H+ [cytosol] + Ubiquinone-8 [cytosol] + Formate [periplasm] => Ubiquinol-8 [cytosol] + CO2 [periplasm] + H+ [periplasm] | several | - | (fdxH and FA04_RS20270) or (FA04_RS20270 and fdnG) or (fdxH and FA04_RS20270 and fdnG) | -
Formate dehydrogenase (quinone-8) (periplasm) | 2 H+ [cytosol] + Ubiquinone-8 [cytosol] + Formate [periplasm] => CO2 [cytosol] + Ubiquinol-8 [cytosol] + H+ [periplasm] | several | 1.2.2.1 | fdxH and FA04_RS20270 and fdnG | -
Formate Dehydrogenase (menaquinone-8) (periplasm) | 2 H+ [cytosol] + Menaquinone 8 [cytosol] + Formate [periplasm] => Menaquinol 8 [cytosol] + CO2 [periplasm] + H+ [periplasm] | several | - | (fdxH and FA04_RS20270) or (fdxH and FA04_RS20270 and fdnG) | -
Formate Dehydrogenase (menaquinone-8) (periplasm) | 2 H+ [cytosol] + Menaquinone 8 [cytosol] + Formate [periplasm] => CO2 [cytosol] + Menaquinol 8 [cytosol] + H+ [periplasm] | several | 1.2.2.1 | fdxH and FA04_RS20270 and fdnG | -
Glycerol-3-phosphate dehydrogenase (ubiquinone-8) | Glycerol 3-phosphate + Ubiquinone-8 => Dihydroxyacetone phosphate + Ubiquinol-8 | cytosol | - | WP_034793558.1 | -
Glucose dehydrogenase (ubiquinone-8 as acceptor) | Ubiquinone-8 [cytosol] + D-Glucose [extracellular space] + H2O [extracellular space] => Ubiquinol-8 [cytosol] + D-Gluconate [extracellular space] + H+ [extracellular space] | several | - | WP_034789462.1 | -
Glucose dehydrogenase (ubiquinone-8 as acceptor) (periplasm) | Ubiquinone-8 [cytosol] + D-Glucose [periplasm] + H2O [periplasm] => Ubiquinol-8 [cytosol] + D-Gluconate [periplasm] + H+ [periplasm] | several | - | FA04_RS11895 or WP_034789462.1 | -
L-Lactate dehydrogenase (ubiquinone) | L-Lactate + Ubiquinone-8 => Pyruvate + Ubiquinol-8 | cytosol | 1.1.2.3 | FA04_RS12485 | -
L-Lactate dehydrogenase (menaquinone) | L-Lactate + Menaquinone 8 => Menaquinol 8 + Pyruvate | cytosol | 1.1.2.3 | FA04_RS12485 | -
NADH dehydrogenase (menaquinone-8 & 0 protons) | H+ + Menaquinone 8 + NADH => Menaquinol 8 + NAD+ | cytosol | - | wrbA | -
NADH dehydrogenase (ubiquinone-8 ) | H+ + NADH + Ubiquinone-8 => NAD+ + Ubiquinol-8 | cytosol | - | FA04_RS10320 or nuoN | -
NADPH Quinone Reductase (Ubiquinone-8) | H+ + NADPH + Ubiquinone-8 => NADP+ + Ubiquinol-8 | cytosol | - | FA04_RS06790 or FA04_RS33255 or WP_082936575.1 | -
NADPH Quinone Reductase (Menaquinone-8) | H+ + Menaquinone 8 + NADPH => Menaquinol 8 + NADP+ | cytosol | - | wrbA or WP_082936575.1 | -
NADPH Quinone Reductase (2-Demethylmenaquinone-8) | 2-Demethylmenaquinone 8 + H+ + NADPH => 2-Demethylmenaquinol 8 + NADP+ | cytosol | - | WP_082936575.1 | -
NAD transhydrogenase | NAD+ + NADPH => NADH + NADP+ | cytosol | 1.6.1.3 | sthA or (FA04_RS32570 and FA04_RS32575) | -
Nitrite Reductase (NADH) | 5 H+ + 3 NADH + Nitrite => 2 H2O + 3 NAD+ + Ammonium | cytosol | 1.7.1.4 | nirB and WP_034789883.1 | -
QRr | H+ + NADPH + Ubiquinone => NADP+ + Ubiquinol | cytosol | - | FA04_RS03250 | -
Tetrathionate Dehydrogenase ubiquinone 8  periplasm | Ubiquinol-8 [cytosol] + Tetrathionate [periplasm] => Ubiquinone-8 [cytosol] + 2 H+ [periplasm] + 2 Thiosulfate [periplasm] | several | - | - | -
NAD(P) transhydrogenase | NADH [cytosol] + NADP+ [cytosol] + 2 H+ [extracellular space] => 2 H+ [cytosol] + NAD+ [cytosol] + NADPH [cytosol] | several | 1.6.1.1 | FA04_RS32570 and FA04_RS32575 | -
NAD(P) transhydrogenase (periplasm) | NADH [cytosol] + NADP+ [cytosol] + 2 H+ [periplasm] => 2 H+ [cytosol] + NAD+ [cytosol] + NADPH [cytosol] | several | 1.6.1.1 | FA04_RS32570 and FA04_RS32575 | -
Thioredoxin reductase (NADPH) | H+ + NADPH + Oxidized thioredoxin => NADP+ + Reduced thioredoxin | cytosol | 1.8.1.9 | trxB or FA04_RS09970 or WP_034800055.1 or (trxB and trxA) | -
CYO1a | 2 H+ [cytosol] + 2 Ferricytochrome c [cytosol] + Ubiquinol [cytosol] => 2 H+ [extracellular space] + 2 Ferrocytochrome c C42H53FeN8O6S2 [cytosol] + Ubiquinone [cytosol] | several | - | - | -
CYO1b | 0.5 O2 + 2 Ferrocytochrome c C42H53FeN8O6S2 => H2O + 2 Ferricytochrome c | cytosol | - | coxB and ctaD and FA04_RS02705 and FA04_RS02710 | -